A KEGG organism pathway
Organism: Streptococcus gallolyticus UCN34 (Prokaryotes > Bacteria > Bacilli > Streptococcus)
Genes are placed on KEGG's reference pathway by orthology. The organism may not use every step.

Reactions:
- D-Glucose 1-phosphate => UDP-glucose. UTP + D-Glucose 1-phosphate <=> Diphosphate + UDP-glucose (R00289, EC 2.7.7.9). Catalysed by UTP--glucose-1-phosphate uridylyltransferase: galU (GALLO_2093).
- 3-Dehydro-L-gulonate 6-phosphate => L-Xylulose 5-phosphate. 3-Dehydro-L-gulonate 6-phosphate + H+ <=> L-Xylulose 5-phosphate + CO2 (R07125, EC 4.1.1.85). Catalysed by 3-dehydro-L-gulonate-6-phosphate decarboxylase: GALLO_2124.
- D-Ribulose 5-phosphate <=> D-Xylulose 5-phosphate (R01529, EC 5.1.3.1). Catalysed by ribulose-phosphate 3-epimerase: rpe (GALLO_2004).
- L-Ribulose 5-phosphate <=> L-Xylulose 5-phosphate (R03244, EC 5.1.3.22). Catalysed by L-ribulose-5-phosphate 3-epimerase: GALLO_2123.
- L-Ribulose 5-phosphate <=> D-Xylulose 5-phosphate (R05850, EC 5.1.3.4). Catalysed by L-ribulose-5-phosphate 4-epimerase: GALLO_2122.

The pathway described above: Pentose and glucuronate interconversions - Streptococcus gallolyticus UCN34
KEGG pathway sga00040
Class: Metabolism > Carbohydrate metabolism
